Tricarboxylic acid cycle in Naasia lichenicola

Class: Carbohydrate metabolism. Proteins placed by automatic annotation (unreviewed entries).

Sub-pathway: succinyl-CoA from 2-oxoglutarate (dehydrogenase route)
Step 1 of 1: dihydrolipoyllysine-residue succinyltransferase (EC 2.3.1.61); oxoglutarate dehydrogenase (succinyl-transferring) (EC 1.2.4.2). Genes: E6C64_17230 (A0A4S4FFP1)
  N(6)-[(R)-dihydrolipoyl]-L-lysyl-[protein] + succinyl-CoA = N(6)-[(R)-S(8)-succinyldihydrolipoyl]-L-lysyl-[protein] + CoA [RHEA:15213]
  N(6)-[(R)-lipoyl]-L-lysyl-[protein] + 2-oxoglutarate + H(+) = N(6)-[(R)-S(8)-succinyldihydrolipoyl]-L-lysyl-[protein] + CO2 [RHEA:12188]

Sub-pathway: succinate from succinyl-CoA (ligase route)
Step 1 of 1: succinate--CoA ligase (ADP-forming) (EC 6.2.1.5); succinate--CoA ligase (GDP-forming) (EC 6.2.1.4). Genes: sucC (E6C64_14010, A0A4S4FKG4), sucD (E6C64_14015, A0A4S4FKR7)
  succinate + ATP + CoA = succinyl-CoA + ADP + phosphate [RHEA:17661]
  GTP + succinate + CoA = succinyl-CoA + GDP + phosphate [RHEA:22120]

Sub-pathway: fumarate from succinate (eukaryal route)
Step 1 of 1: succinate dehydrogenase (EC 1.3.5.1). Genes: E6C64_09585 (A0A4S4FLQ0)
  a quinone + succinate = fumarate + a quinol [RHEA:40523]

Sub-pathway: (S)-malate from fumarate
Step 1 of 1: fumarate hydratase (EC 4.2.1.2). Genes: fumC (E6C64_16480, A0A4S4FEL8)
  (S)-malate = fumarate + H2O [RHEA:12460]

Sub-pathway: oxaloacetate from (S)-malate (quinone route)
Step 1 of 1: malate dehydrogenase (quinone) (EC 1.1.5.4). Genes: mqo (E6C64_09795, A0A4S4FLW4)
  (S)-malate + a quinone = a quinol + oxaloacetate [RHEA:46012]

Sub-pathway: isocitrate from oxaloacetate
Step 1 of 2: citrate synthase (unknown stereospecificity) (EC 2.3.3.16); citrate (Si)-synthase (EC 2.3.3.1). Genes: E6C64_12885 (A0A4S4FJX8), E6C64_16755 (A0A4V3WSK6)
  oxaloacetate + acetyl-CoA + H2O = citrate + CoA + H(+) [RHEA:16845]
Step 2 of 2: aconitate hydratase (EC 4.2.1.3). Genes: acnA (E6C64_01010, A0A4S4FQW7)
  citrate = D-threo-isocitrate [RHEA:10336]
